# Amino acid metabolism > biosynthesis > serine family > non-photorespiratory serine > phosphoserine phosphatase

Organism: Cardamine hirsuta
Source: MapMan bin assignment (PLAZA 5.0)

Genes assigned to this bin (1):
- CARHR019270

Identifier: 4.1.4.1.3
Parent bin: Amino acid metabolism > biosynthesis > serine family > non-photorespiratory serine
